Clusters of the STRING functional association network
Organism: Ornithorhynchus anatinus
Each line gives the genes, then the name.

C12orf66, SEH1L, F6YB22_ORNAN, F6PMA9_ORNAN, SZT2, F7AKR4_ORNAN, NPRL2, DEPDC5, NPRL3, WDR59, F6WT53_ORNAN, F7AJD7_ORNAN, KPTN, K7E8M0_ORNAN, K7E8P2_ORNAN, K7EDW5_ORNAN, K7EGF3_ORNAN, K7EH07_ORNAN -> KICSTOR complex, and Seh1-associated complex
SEH1L, F7AKR4_ORNAN, NPRL2, DEPDC5, NPRL3, WDR59 -> Seh1-associated complex
SZT2, K7E8M0_ORNAN, K7E8P2_ORNAN, K7EDW5_ORNAN, K7EGF3_ORNAN -> Corpus callosum morphogenesis
SESN2, F6UGT1_ORNAN, CAMKK2, PRKAB2, MAP3K15, PPTC7, NUAK1, PPM1B, F7AZT0_ORNAN, PRKAG2, LOC100081419, PDP1, CAB39, F7F2D9_ORNAN, PRKAG3, STRADB, PIM1, PRKAA2, TSSK6, PPM1A, F7FVT2_ORNAN, F6W370_ORNAN, SESN1, PDP2, CAB39L, CAB39L-2, STK11, F6PJF5_ORNAN, COIL, PRKAB1, F6RP37_ORNAN, PRKAA1, F6YX53_ORNAN, PRKAG1, STRADA -> Energy dependent regulation of mTOR by LKB1-AMPK, and PPM-type phosphatase-like domain
SESN2, F6UGT1_ORNAN, CAMKK2, PRKAB2, MAP3K15, PPM1B, F7AZT0_ORNAN, PRKAG2, LOC100081419, CAB39, PRKAG3, STRADB, PRKAA2, TSSK6, PPM1A, F7FVT2_ORNAN, SESN1, CAB39L, CAB39L-2, STK11, F6PJF5_ORNAN, PRKAB1, F6RP37_ORNAN, PRKAA1, PRKAG1, STRADA -> Nucleotide-activated protein kinase complex, and Energy dependent regulation of mTOR by LKB1-AMPK
SESN2, CAMKK2, PRKAB2, F7AZT0_ORNAN, PRKAG2, CAB39, PRKAG3, STRADB, PRKAA2, SESN1, CAB39L, CAB39L-2, STK11, PRKAB1, F6RP37_ORNAN, PRKAA1, PRKAG1, STRADA -> Mixed, incl. Nucleotide-activated protein kinase complex, and Mo25-like
SESN2, CAMKK2, PRKAB2, F7AZT0_ORNAN, PRKAG2, PRKAG3, PRKAA2, SESN1, PRKAB1, PRKAA1, PRKAG1 -> Nucleotide-activated protein kinase complex, and Sestrin
PRKAB2, PRKAG2, PRKAG3, PRKAA1, PRKAG1 -> Nucleotide-activated protein kinase complex
HSF1, TMEM59L, F7EWF9_ORNAN, F6TTL2_ORNAN, HSBP1, MEN1, HSF2, F6YR39_ORNAN, K7E9G3_ORNAN, K7EC97_ORNAN -> Heat shock factor, and Menin
CAB39, STRADB, CAB39L-2, STK11, STRADA -> Mixed, incl. Mo25-like, and Regulation of vesicle transport along microtubule
TMEM59L, F6TTL2_ORNAN, MEN1, K7E9G3_ORNAN, K7EC97_ORNAN -> Menin, and DnaJ central domain
PPTC7, PDP1, F7F2D9_ORNAN, PDP2, F6YX53_ORNAN -> [Pyruvate dehydrogenase (lipoamide)] phosphatase activity, and Heparin catabolic process
F7G4F7_ORNAN, ATP6V0A4, WDR7, ATP6V0A1, LIM2, F6SMJ2_ORNAN, ATP6AP1, F7E397_ORNAN, F7DIC3_ORNAN, SLC36A1, ATP6V1D, SLC38A3, ATP6V0D2, ATP6V0E2, ATP6V1H, ATP6V0B, CNST, ATP6V1B2, ATP6V1G1, MEAK7, ATP6V1F, DMXL1, VMA21, ATP6V1C1, F7CT82_ORNAN, ATP6V1C2, SLC38A5, ATP6V1A, ATP6V0A2, TMEM199, RNASEK, DMXL2, F7EJ13_ORNAN, ATP6AP2, F7EYG3_ORNAN, ROGDI, F7A752_ORNAN, K7E6U3_ORNAN, ATP6V1B2-2, ATP6AP1L, K7EC95_ORNAN, K7EEC0_ORNAN, K7EEF9_ORNAN, K7EH86_ORNAN, K7EHC2_ORNAN, ATP6V1B1, K7EIB1_ORNAN -> Proton-transporting V-type ATPase complex, and RAVE complex
F7G4F7_ORNAN, ATP6V0A4, WDR7, ATP6V0A1, LIM2, F6SMJ2_ORNAN, ATP6AP1, F7E397_ORNAN, F7DIC3_ORNAN, ATP6V1D, ATP6V0D2, ATP6V0E2, ATP6V1H, ATP6V0B, CNST, ATP6V1B2, ATP6V1G1, MEAK7, ATP6V1F, DMXL1, ATP6V1C1, F7CT82_ORNAN, ATP6V1C2, ATP6V1A, ATP6V0A2, RNASEK, DMXL2, F7EJ13_ORNAN, ATP6AP2, ROGDI, F7A752_ORNAN, K7E6U3_ORNAN, ATP6V1B2-2, ATP6AP1L, K7EC95_ORNAN, K7EEC0_ORNAN, K7EEF9_ORNAN, K7EH86_ORNAN, ATP6V1B1, K7EIB1_ORNAN -> Proton-transporting V-type ATPase complex, and RAVE complex
F7G4F7_ORNAN, ATP6V0A4, ATP6V0A1, LIM2, F6SMJ2_ORNAN, ATP6AP1, F7E397_ORNAN, ATP6V1D, ATP6V0D2, ATP6V0E2, ATP6V1H, ATP6V0B, CNST, ATP6V1B2, ATP6V1G1, ATP6V1F, ATP6V1C1, ATP6V1C2, ATP6V1A, ATP6V0A2, RNASEK, F7EJ13_ORNAN, ATP6AP2, F7A752_ORNAN, K7E6U3_ORNAN, ATP6V1B2-2, K7EEC0_ORNAN, K7EEF9_ORNAN, ATP6V1B1 -> Proton-transporting V-type ATPase complex
F7G4F7_ORNAN, ATP6V0A4, ATP6V0A1, F6SMJ2_ORNAN, ATP6AP1, F7E397_ORNAN, ATP6V1D, ATP6V0D2, ATP6V0E2, ATP6V1H, ATP6V0B, ATP6V1B2, ATP6V1G1, ATP6V1F, ATP6V1C1, ATP6V1C2, ATP6V1A, ATP6V0A2, RNASEK, F7EJ13_ORNAN, ATP6AP2, ATP6V1B2-2, K7EEC0_ORNAN, ATP6V1B1 -> Proton-transporting V-type ATPase complex
ATP6V0A1, F6SMJ2_ORNAN, ATP6AP1, ATP6V1D, ATP6V0D2, ATP6V0E2, ATP6V1H, ATP6V0B, ATP6V1G1, ATP6V1F, ATP6V1C1, ATP6V1C2, ATP6V1A, ATP6V0A2, ATP6V1B2-2, K7EEC0_ORNAN, ATP6V1B1 -> ATPase-coupled ion transmembrane transporter activity
ATP6V0A1, F6SMJ2_ORNAN, ATP6V0D2, ATP6V0B, ATP6V1F -> Proton-transporting V-type ATPase, V0 domain, and Proton-transporting two-sector ATPase complex, catalytic domain
ATP6V1D, ATP6V1G1, ATP6V1C1, ATP6V1A, ATP6V1B2-2, ATP6V1B1 -> Proton-transporting V-type ATPase, V1 domain
WDR7, F7CT82_ORNAN, DMXL2, ROGDI, K7EIB1_ORNAN -> RAVE complex
BFSP1, CRYAA, CRYAB, F6WF82_ORNAN, BFSP2, GJA3, CRYBB3, CRYGS, COL4A4, CRYBA1, CRYBB2 -> Structural constituent of eye lens, and Collagen network
CRYAA, CRYAB, CRYGS, CRYBA1, CRYBB2 -> Alpha-crystallin, N-terminal, and Gamma-crystallin-like
F6YB99_ORNAN, F6S346_ORNAN, SLC38A7, ARL15, SLC66A1, CTNS, PRDM13 -> Mixed, incl. Repeated motif present between transmembrane helices in cystinosin, yeast ERS1p, mannose-P-dolichol utilization defect 1, and other hypothetical proteins., and Tryptophan/tyrosine permease family
FKBP4, CDC37L1, NR3C2, TTC9B, HSP90AA1, NR3C1, F6R650_ORNAN, F6PGI9_ORNAN, PPIG, ENSOANP00000014055, TTC28, NKTR, F7G7Y3_ORNAN, PTGES3, PGR, AHSA1, F7BJN3_ORNAN, AHSA2P, CDC37, F6VK73_ORNAN, STIP1, F7EPZ6_ORNAN, SUGT1, F7ANX3_ORNAN, F6YQT1_ORNAN, TRAP1, K7ECU6_ORNAN, K7EGN5_ORNAN -> HSP90 chaperone cycle for steroid hormone receptors (SHR) in the presence of ligand, and Translational attenuation
ATG3, ATG7, VMP1, MAP1LC3B, ATG2A, PIK3C3, GABARAPL1, ATG5, ENSOANP00000008472, ULK3, ILRUN, EI24, ATG13, WIPI2, ATG2B, PIK3R4, F7C2R6_ORNAN, RB1CC1, WIPI1, F7CUD0_ORNAN, GABARAPL2, ATG4C, ATG4B, ATG4D, TMEM41B, ATG4A, F6SMZ3_ORNAN, MAP1LC3A, F7AVM5_ORNAN, ATG16L1, F7DLU1_ORNAN, ATG16L2, ULK2, F7FWC6_ORNAN, F7FN23_ORNAN, AMBRA1, F7CQL7_ORNAN, EPG5, SQSTM1, PDIK1L, F6QLY1_ORNAN, GSAP, F6V4E3_ORNAN, NRBF2, FRMD4A, F6QCY7_ORNAN, F7ELX3_ORNAN, ATG10, F6RWI1_ORNAN, F6RUU9_ORNAN, F6Y4L9_ORNAN, K7EAH8_ORNAN, K7EAQ0_ORNAN, K7EB94_ORNAN, ATG13-2, K7EEX3_ORNAN, ULK1, K7EHN2_ORNAN, K7EHV8_ORNAN, K7EI42_ORNAN -> Phagophore assembly site, and Autophagy
ATG3, ATG7, MAP1LC3B, ATG2A, PIK3C3, GABARAPL1, ATG5, ENSOANP00000008472, ULK3, ILRUN, ATG13, WIPI2, ATG2B, PIK3R4, F7C2R6_ORNAN, RB1CC1, WIPI1, F7CUD0_ORNAN, GABARAPL2, ATG4C, ATG4B, ATG4D, ATG4A, F6SMZ3_ORNAN, MAP1LC3A, F7AVM5_ORNAN, ATG16L1, F7DLU1_ORNAN, ATG16L2, ULK2, F7FWC6_ORNAN, F7FN23_ORNAN, AMBRA1, F7CQL7_ORNAN, SQSTM1, PDIK1L, F6QLY1_ORNAN, GSAP, F6V4E3_ORNAN, NRBF2, FRMD4A, F6QCY7_ORNAN, ATG10, F6Y4L9_ORNAN, K7EAH8_ORNAN, K7EAQ0_ORNAN, K7EB94_ORNAN, ATG13-2, K7EEX3_ORNAN, ULK1, K7EHV8_ORNAN, K7EI42_ORNAN -> Phagophore assembly site, and Autophagy
ATG3, ATG7, MAP1LC3B, ATG2A, PIK3C3, GABARAPL1, ATG5, ENSOANP00000008472, ULK3, ATG13, WIPI2, ATG2B, PIK3R4, F7C2R6_ORNAN, RB1CC1, WIPI1, F7CUD0_ORNAN, GABARAPL2, ATG4C, ATG4B, ATG4D, ATG4A, F6SMZ3_ORNAN, MAP1LC3A, F7AVM5_ORNAN, ATG16L1, F7DLU1_ORNAN, ATG16L2, ULK2, F7FWC6_ORNAN, F7FN23_ORNAN, AMBRA1, F7CQL7_ORNAN, SQSTM1, F6V4E3_ORNAN, NRBF2, F6QCY7_ORNAN, ATG10, F6Y4L9_ORNAN, K7EAH8_ORNAN, K7EAQ0_ORNAN, K7EB94_ORNAN, ATG13-2, ULK1, K7EHV8_ORNAN, K7EI42_ORNAN -> Phagophore assembly site, and Autophagy
ATG3, ATG7, MAP1LC3B, PIK3C3, GABARAPL1, ATG5, ULK3, ATG13, WIPI2, PIK3R4, F7C2R6_ORNAN, RB1CC1, GABARAPL2, ATG4C, ATG4B, ATG4D, ATG4A, F6SMZ3_ORNAN, MAP1LC3A, F7AVM5_ORNAN, ATG16L1, F7DLU1_ORNAN, ATG16L2, ULK2, F7FN23_ORNAN, AMBRA1, F7CQL7_ORNAN, SQSTM1, F6V4E3_ORNAN, NRBF2, ATG10, F6Y4L9_ORNAN, K7EAQ0_ORNAN, K7EB94_ORNAN, ATG13-2, ULK1, K7EHV8_ORNAN, K7EI42_ORNAN -> Phagophore assembly site, and Autophagy
ATG3, ATG7, MAP1LC3B, PIK3C3, GABARAPL1, ATG5, ATG13, WIPI2, PIK3R4, F7C2R6_ORNAN, RB1CC1, GABARAPL2, ATG4B, ATG4A, MAP1LC3A, F7AVM5_ORNAN, ATG16L1, F7DLU1_ORNAN, ATG16L2, ULK2, F7FN23_ORNAN, AMBRA1, F7CQL7_ORNAN, SQSTM1, F6V4E3_ORNAN, NRBF2, ATG10, K7EAQ0_ORNAN, K7EB94_ORNAN, ATG13-2, ULK1, K7EHV8_ORNAN, K7EI42_ORNAN -> Autophagy - other, and Phosphatidylinositol 3-kinase complex, class III
ATG3, ATG7, MAP1LC3B, GABARAPL1, ATG5, WIPI2, GABARAPL2, ATG4B, MAP1LC3A, F7AVM5_ORNAN, ATG16L1, ATG16L2, SQSTM1, F6V4E3_ORNAN, ATG10, K7EHV8_ORNAN -> Autophagy, and C-terminal protein lipidation
FKBP4, CDC37L1, NR3C2, HSP90AA1, NR3C1, F6PGI9_ORNAN, PPIG, NKTR, PTGES3, PGR, AHSA1, F7BJN3_ORNAN, AHSA2P, CDC37, F6VK73_ORNAN, STIP1, F7EPZ6_ORNAN, SUGT1, F7ANX3_ORNAN, F6YQT1_ORNAN, TRAP1, K7ECU6_ORNAN, K7EGN5_ORNAN -> Mixed, incl. Translational attenuation, and FK506 binding
ATG3, ATG5, ATG16L1, ATG16L2, F6V4E3_ORNAN -> Atg12-Atg5-Atg16 complex, and Atg8 ligase activity
CDC37L1, HSP90AA1, PPIG, NKTR, PTGES3, AHSA1, F7BJN3_ORNAN, AHSA2P, CDC37, F7EPZ6_ORNAN, SUGT1, F7ANX3_ORNAN, F6YQT1_ORNAN, TRAP1, K7EGN5_ORNAN -> Mixed, incl. Translational attenuation, and Cdc37
MAP1LC3B, GABARAPL2, MAP1LC3A, F7AVM5_ORNAN, SQSTM1 -> Ubiquitin-like autophagy protein Apg12 , and Fat cell proliferation
NKTR, PTGES3, F7BJN3_ORNAN, AHSA2P, CDC37, F7EPZ6_ORNAN, F7ANX3_ORNAN, F6YQT1_ORNAN, TRAP1, K7EGN5_ORNAN -> Mixed, incl. Translational attenuation, and Cdc37
PIK3C3, PIK3R4, RB1CC1, F7DLU1_ORNAN, ULK2, AMBRA1, F7CQL7_ORNAN, NRBF2, K7EB94_ORNAN, ATG13-2, ULK1, K7EI42_ORNAN -> Phosphatidylinositol 3-kinase complex, class III, and Atg1/ULK1 kinase complex
PIK3C3, RB1CC1, ULK2, NRBF2, ATG13-2, ULK1 -> Atg1/ULK1 kinase complex, and Domain of unknown function (DUF3543)
PIK3R4, F7DLU1_ORNAN, F7CQL7_ORNAN, K7EB94_ORNAN, K7EI42_ORNAN -> Phosphatidylinositol 3-kinase complex, class III
AHSA2P, F7EPZ6_ORNAN, F7ANX3_ORNAN, F6YQT1_ORNAN, TRAP1 -> Translational attenuation, and Activator of Hsp90 ATPase, Aha1
ATG2A, ENSOANP00000008472, ATG2B, WIPI1, F7CUD0_ORNAN, K7EAH8_ORNAN -> Autophagy-related protein 2 CAD motif, and Autophagy-related protein C terminal domain
